Organism: Roseivirga seohaensis subsp. aquiponti. Proteins placed by automatic annotation (unreviewed entries).

Sub-pathway: S-adenosyl-L-methionine from L-methionine
Step 1 of 1: methionine adenosyltransferase (EC 2.5.1.6). Genes: metK (OB69_03415, A0A0L8APF9)
  L-methionine + ATP + H2O = S-adenosyl-L-methionine + phosphate + diphosphate [RHEA:21080]

Pathway: S-adenosyl-L-methionine biosynthesis (amino-acid biosynthesis) in Roseivirga seohaensis subsp. aquiponti.
